# Protein biosynthesis > ribosome biogenesis > large ribosomal subunit (LSU) > LSU proteome > component RPL37a

Organism: Carpinus fangiana
Source: MapMan bin assignment (PLAZA 5.0)

Genes assigned to this bin (4):
Cfa015174, Cfa012352, Cfa012353, Cfa010935

Identifier: 17.1.2.1.40
Parent bin: Protein biosynthesis > ribosome biogenesis > large ribosomal subunit (LSU) > LSU proteome
